MapMan bin: Lipid metabolism > lipid A biosynthesis > lipid-A-disaccharide synthase (LpxB)
Species: Carica papaya
Database: MapMan bin assignment (PLAZA 5.0)
Identifier: 5.6.4
Parent bin: Lipid metabolism > lipid A biosynthesis

Genes assigned to this bin (1):
- Cpa.g.sc132.41
